Coenzyme A biosynthesis in Porphyromonas gulae

Class: Cofactor biosynthesis. Proteins placed by automatic annotation (unreviewed entries).

Sub-pathway: CoA from (R)-pantothenate
Step 1 of 5: pantothenate kinase (EC 2.7.1.33). Genes: coaX (HR15_00370, A0A0A2G494)
  (R)-pantothenate + ATP = (R)-4'-phosphopantothenate + ADP + H(+) [RHEA:16373]
Step 3 of 5: phosphopantothenoylcysteine decarboxylase (EC 4.1.1.36); phosphopantothenate--cysteine ligase (CTP) (EC 6.3.2.5). Genes: coaBC (HR15_03730, A0A0A2ERH0)
  N-[(R)-4-phosphopantothenoyl]-L-cysteine + H(+) = (R)-4'-phosphopantetheine + CO2 [RHEA:16793]
  (R)-4'-phosphopantothenate + L-cysteine + CTP = N-[(R)-4-phosphopantothenoyl]-L-cysteine + CMP + diphosphate + H(+) [RHEA:19397]
Step 4 of 5: pantetheine-phosphate adenylyltransferase (EC 2.7.7.3). Genes: coaD (HR15_10690, A0A099WSA2)
  (R)-4'-phosphopantetheine + ATP + H(+) = 3'-dephospho-CoA + diphosphate [RHEA:19801]
Step 5 of 5: dephospho-CoA kinase (EC 2.7.1.24). Genes: coaE (HR15_00230, A0A0A2FW54)
  3'-dephospho-CoA + ATP = ADP + CoA + H(+) [RHEA:18245]
